Alpha-ribazole biosynthesis in Nocardia cerradoensis

Class: Nucleoside biosynthesis. Proteins placed by automatic annotation (unreviewed entries).

Sub-pathway: alpha-ribazole from 5,6-dimethylbenzimidazole
Step 1 of 2: nicotinate-nucleotide--dimethylbenzimidazole phosphoribosyltransferase (EC 2.4.2.21). Genes: cobT (B7C42_03616, A0A231H5D9)
  5,6-dimethylbenzimidazole + nicotinate beta-D-ribonucleotide = alpha-ribazole 5'-phosphate + nicotinate + H(+) [RHEA:11196]
